Glycine, serine and threonine metabolism in Muribaculaceae bacterium sp1 (metagenomic species pangenome msp_0628)
Subsystem of Gut microbiome atlas model msp_0628, a genome-scale metabolic model of Muribaculaceae bacterium sp1 (metagenomic species pangenome msp_0628). It holds 22 reactions.
The model file names no subsystems; reactions are grouped by the subsystem or pathway that their identifiers have in BiGG, VMH, KEGG or MetaCyc, so a group may be only a fragment of its pathway.

1. Succinyl-CoA:glycine C-succinyl-transferase(decarboxylating) (rxn00274), EC 2.3.1.29, 2.3.1.37
   CoA + L-2-Amino-acetoacetate → Acetyl-CoA + Glycine  (cytosol)

2. L-Serine:glyoxylate aminotransferase (rxn00424), EC 2.6.1.45
   Glyoxalate + L-Serine ⇌ Glycine + Hydroxypyruvate  (cytosol)

3. L-Threonine acetaldehyde-lyase (rxn00541), EC 4.1.2.5
   Glycine + Acetaldehyde → L-Threonine  (cytosol)

4. 5,10-Methylenetetrahydrofolate:glycine hydroxymethyltransferase (rxn00692), EC 2.1.2.1
   H2O + Glycine + 5-10-Methylenetetrahydrofolate ⇌ L-Serine + Tetrahydrofolate  (cytosol)

5. L-serine ammonia-lyase (rxn00165), EC 4.2.1.13, 4.3.1.15, 4.3.1.17, 4.3.1.19
   L-Serine → NH3 + Pyruvate  (cytosol)

6. CDPdiacylglycerol:L-serine 3-O-phosphatidyltransferase (rxn06044), EC 2.7.8.8
   L-Serine + CDP-diacylglycerol → CMP + H+ + ps_BS  (cytosol)

7. S-aminomethyldihydrolipoylprotein:(6S)-tetrahydrofolate (rxn06600), EC 2.1.2.10
   Tetrahydrofolate + S-Aminomethyldihydrolipoylprotein ⇌ NH3 + 5-10-Methylenetetrahydrofolate + Dihydrolipolprotein  (cytosol)

8. dihydrolipoylprotein:NAD+ oxidoreductase (rxn06493), EC 1.8.1.4
   NAD + Dihydrolipolprotein ⇌ NADH + H+ + Lipoylprotein  (cytosol)

9. glycine:lipoylprotein oxidoreductase (decarboxylating and (rxn06377), EC 1.4.4.2
   Glycine + H+ + Lipoylprotein → CO2 + S-Aminomethyldihydrolipoylprotein  (cytosol)

10. D-Glycerate:NADP+ 2-oxidoreductase (rxn01011), EC 1.1.1.26, 1.1.1.29, 1.1.1.81
   NADH + H+ + Hydroxypyruvate → NAD + Glycerate  (cytosol)

11. ATP:L-aspartate 4-phosphotransferase (rxn00337), EC 2.7.2.4
   ATP + L-Aspartate + H+ ⇌ ADP + 4-Phospho-L-aspartate  (cytosol)

12. L-Aspartate-4-semialdehyde:NADP+ oxidoreductase (phosphorylating) (rxn01643), EC 1.2.1.11
   NADP + Phosphate + L-Aspartate4-semialdehyde ⇌ NADPH + 4-Phospho-L-aspartate  (cytosol)

13. L-O-Phosphoserine phosphohydrolase (rxn00420), EC 3.1.3.3
   H2O + phosphoserine → Phosphate + L-Serine + H+  (cytosol)

14. L-Threonine:NAD+ oxidoreductase (rxn01068), EC 1.1.1.103
   NADH + H+ + L-2-Amino-acetoacetate → NAD + L-Threonine  (cytosol)

15. O-Phospho-L-homoserine phospho-lyase (adding water) (rxn01069), EC 4.2.3.1, 4.2.99.2
   H2O + O-Phospho-L-homoserine → Phosphate + H+ + L-Threonine  (cytosol)

16. L-Homoserine:NAD+ oxidoreductase (rxn01301), EC 1.1.1.3
   NADH + H+ + L-Aspartate4-semialdehyde → NAD + L-Homoserine  (cytosol)

17. L-Homoserine:NADP+ oxidoreductase (rxn01302), EC 1.1.1.3
   NADPH + H+ + L-Aspartate4-semialdehyde → NADP + L-Homoserine  (cytosol)

18. L-Allothreonine acetaldehyde-lyase (rxn04142), EC 4.1.2.5
   L-Allothreonine → Glycine + Acetaldehyde  (cytosol)

19. 3-Phospho-D-glycerate:NAD+ 2-oxidoreductase (rxn01101), EC 1.1.1.95
   NADH + H+ + 3-Phosphonooxypyruvate → NAD + 3-Phosphoglycerate  (cytosol)

20. 3-Phosphoserine:2-oxoglutarate aminotransferase (rxn02914), EC 2.6.1.52
   2-Oxoglutarate + phosphoserine ⇌ L-Glutamate + 3-Phosphonooxypyruvate  (cytosol)

21. L-2,4-diaminobutyrate:2-oxoglutarate 4-aminotransferase (rxn04786), EC 2.6.1.76
   L-Glutamate + L-Aspartate4-semialdehyde ⇌ 2-Oxoglutarate + L-2,4-Diaminobutyrate  (cytosol)

22. L-2,4-diaminobutanoate carboxy-lyase (rxn07465), EC 4.1.1.86
   H+ + L-2,4-Diaminobutyrate → CO2 + 1,3-Propanediamine  (cytosol)